One subsystem of AGORA2 Corynebacterium aurimucosum ATCC 700975, a genome-scale metabolic model of Corynebacterium aurimucosum ATCC 700975, version 2.01: 58 reactions and 34 genes.

reaction | equation | compartment | EC | gene rule | PMID
deoxycytidine kinase | ATP + Deoxycytidine <=> ADP + dCMP + proton | cytosol | 2.7.1.74 | - | -
Cytidylate Kinase (dCMP) | ATP + dCMP <=> ADP + dCDP | cytosol | 2.7.4.13, 2.7.4.14, 2.7.4.25 | g.2212.peg.833 | -
adenylate kinase (dCTP) | AMP + dCTP <=> ADP + dCDP | cytosol | - | 548476.7.1463_17.peg | -
Nucleoside-Diphosphate Kinase (ATP:dCDP) | ATP + dCDP <=> ADP + dCTP | cytosol | 2.7.4.6 | g.2212.peg.1209 | -
dCTP deaminase | dCTP + Water + proton => dUTP + Ammonium | cytosol | 3.5.4.13 | g.2212.peg.1026 | -
adenylate kinase (dUTP) | AMP + dUTP <=> ADP + dUDP | cytosol | - | 548476.7.1463_17.peg | -
Nucleoside-Diphosphate Kinase (ATP:dUDP) | ATP + dUDP <=> ADP + dUTP | cytosol | 2.7.4.6 | g.2212.peg.1209 | -
ATP:dUMP Phosphotransferase | ATP + dUMP <=> ADP + dUDP | cytosol | 3.2.1.18 | g.2212.peg.724 | -
Adenylate Kinase | AMP + ATP <=> 2 ADP | cytosol | 2.7.4.3 | 548476.7.1463_17.peg | -
Adentylate Kinase (GTP) | AMP + GTP <=> ADP + GDP | cytosol | 2.7.4.10, 2.7.4.4 | 548476.7.1463_17.peg | -
Adenylate Cyclase | ATP => 3,5-cyclic AMP(1-) + Diphosphate | cytosol | 4.6.1.1 | g.2212.peg.1246 or g.2212.peg.1246 | -
ADPribose Diphosphatase | ADPribose + Water => AMP + 2 proton + alpha-D-Ribose 5-phosphate | cytosol | 3.6.1.13 | g.2212.peg.78 | -
Adenylosuccinate Synthase | L-aspartate + GTP + IMP => N6-(1,2-Dicarboxyethyl)-AMP + GDP + 2 proton + hydrogenphosphate | cytosol | 6.3.4.4 | 548476.7.1002.peg | -
AMP nucleosidase | AMP + Water => Adenine + alpha-D-Ribose 5-phosphate | cytosol | 3.2.2.4 | g.2212.peg.2077 | -
3, 5-Bisphosphate Nucleotidase | Water + adenosine 3,5-bismonophosphate(4-) => AMP + hydrogenphosphate | cytosol | 3.1.3.7, 3.1.3.97 | - | -
Cytidylate Kinase (CMP) | ATP + CMP <=> ADP + CDP | cytosol | 2.7.4.14, 2.7.4.25 | g.2212.peg.833 | -
adenylate kinase (CTP) | AMP + CTP <=> ADP + CDP | cytosol | - | 548476.7.1463_17.peg | -
Nucleoside-Diphosphate Kinase (ATP:CDP) | ATP + CDP <=> ADP + CTP | cytosol | 2.7.4.6 | g.2212.peg.1209 | -
dCTP deaminase | CTP + Water + proton => Ammonium + UTP | cytosol | 3.5.4.13 | g.2212.peg.1026 | -
CTP Synthase (NH3) | ATP + Ammonium + UTP => ADP + CTP + 2 proton + hydrogenphosphate | cytosol | 6.3.4.2 | g.2212.peg.794 | -
Nucleoside-Diphosphate Kinase (ATP:UDP) | ATP + UDP <=> ADP + UTP | cytosol | 2.7.4.6 | 548476.7.2263_16.peg | -
Uridine triphosphate:AMP phosphotransferase | AMP + UTP <=> ADP + UDP | cytosol | 2.7.4.10 | 548476.7.1463_17.peg | -
Ribonucleoside-Diphosphate Reductase (CDP) | CDP + Reduced thioredoxin => dCDP + Water + Oxidized thioredoxin | cytosol | 1.17.4.1 | (g.2212.peg.1558 or g.2212.peg.1306) and (g.2212.peg.1814 or g.2212.peg.1336) and (g.2212.peg.1324 or g.2212.peg.1857 or g.2212.peg.1126) | -
Deoxyguanylate Kinase (dGMP:ATP) | ATP + dGMP <=> ADP + dGDP | cytosol | 2.7.4.12, 2.7.4.13, 2.7.4.8 | g.2212.peg.724 or g.2212.peg.724 | -
adenylate kinase (dGTP) | AMP + dGTP <=> ADP + dGDP | cytosol | - | 548476.7.1463_17.peg | -
Nucleoside-Diphosphate Kinase (ATP:dGDP) | ATP + dGDP <=> ADP + dGTP | cytosol | 2.7.4.6 | g.2212.peg.1209 | -
Nucleoside triphosphate tripolyhydrolase | dGTP + Water => Deoxyguanosine + triphosphate(5-) | cytosol | 3.1.5.1 | g.2212.peg.111 | -
adenylate kinase (Inorganic triphosphate) | AMP + triphosphate(5-) <=> ADP + Diphosphate | cytosol | 2.7.4.3 | g.2212.peg.1401 | -
IMP Dehydrogenase | Water + IMP + Nicotinamide adenine dinucleotide => proton + Nicotinamide adenine dinucleotide - reduced + Xanthosine 5-phosphate | cytosol | 1.1.1.205 | 548476.7.1416_19.peg | -
GMP Synthase | ATP + L-glutamine + Water + Xanthosine 5-phosphate => AMP + L-glutamate + GMP + 2 proton + Diphosphate | cytosol | 6.3.5.2 | 548476.7.1419_17.peg or 548476.7.1420_17.peg | -
Guanylate Kinase (GMP:ATP) | ATP + GMP <=> ADP + GDP | cytosol | 2.7.4.8 | g.2212.peg.724 or g.2212.peg.724 | -
guanylate kinase (GMPdATP) | dATP + GMP <=> dADP + GDP | cytosol | 2.7.4.8 | g.2212.peg.724 | -
adenylate kinase (dATP) | AMP + dATP <=> ADP + dADP | cytosol | - | 548476.7.1463_17.peg | -
Nucleoside-Diphosphate Kinase (ATP:dADP) | ATP + dADP <=> ADP + dATP | cytosol | 2.7.4.6 | g.2212.peg.1209 | -
ATP:AMP Phosphotransferase Ec:2.7.4.11 | ATP + dAMP(2-) <=> ADP + dADP | cytosol | 2.7.4.11 | g.2212.peg.1401 | -
5-Nucleotidase (GMP) | GMP + Water => Guanosine + hydrogenphosphate | cytosol | 3.1.3.5 | g.2212.peg.1430 or g.2212.peg.37 | -
Guanosine ribohydrolase | Guanosine + Water => Guanine + D-ribose | cytosol | 3.2.2.1 | g.2212.peg.616 | -
Guanosine Aminohydrolase | Guanosine + Water + proton <=> Ammonium + xanthosine | cytosol | 3.5.4.15 | g.2212.peg.436 | -
Xanthosine hydrolase | Water + xanthosine => D-ribose + Xanthine | cytosol | 3.2.2.8 | g.2212.peg.616 | -
5-Nucleotidase (XMP) | Water + Xanthosine 5-phosphate => hydrogenphosphate + xanthosine | cytosol | 3.1.3.5 | g.2212.peg.1430 or g.2212.peg.37 | -
Inosine hydrolase | Water + Inosine => Hypoxanthine + D-ribose | cytosol | 3.2.2.8 | g.2212.peg.616 | -
Nucleoside-Diphosphate Kinase (ATP:GDP) | ATP + GDP <=> ADP + GTP | cytosol | 2.7.4.6 | g.2212.peg.1209 | -
5-Nucleotidase (dAMP) | dAMP(2-) + Water => 2-deoxyadenosine + hydrogenphosphate | cytosol | 3.1.3.5, 3.1.3.89 | g.2212.peg.37 or g.2212.peg.1430 | -
Deoxyadenosine Deaminase | 2-deoxyadenosine + Water + proton => Deoxyinosine + Ammonium | cytosol | 3.5.4.4 | g.2212.peg.2394 | -
5-Nucleotidase (AMP) | AMP + Water => Adenosine + hydrogenphosphate | cytosol | 3.1.3.5 | g.2212.peg.1430 or g.2212.peg.37 | -
Adenosine Kinase | Adenosine + ATP => ADP + AMP + proton | cytosol | 2.7.1.20, 2.7.1.74 | g.2212.peg.607 | -
5-Nucleotidase (dGMP) | dGMP + Water => Deoxyguanosine + hydrogenphosphate | cytosol | 3.1.3.5, 3.1.3.89 | g.2212.peg.37 or g.2212.peg.1430 | -
Ribonucleoside-Diphosphate Reductase (ADP) | ADP + Reduced thioredoxin => dADP + Water + Oxidized thioredoxin | cytosol | 1.17.4.1 | (g.2212.peg.1126 or g.2212.peg.1857 or g.2212.peg.1324) and (g.2212.peg.1336 or g.2212.peg.1814) and (g.2212.peg.1558 or g.2212.peg.1306) | -
Ribonucleoside-Diphosphate Reductase (GDP) | GDP + Reduced thioredoxin => dGDP + Water + Oxidized thioredoxin | cytosol | 1.17.4.1 | (g.2212.peg.1324 or g.2212.peg.1857 or g.2212.peg.1126) and (g.2212.peg.1558 or g.2212.peg.1306) and (g.2212.peg.1814 or g.2212.peg.1336) | -
Ribonucleoside-Diphosphate Reductase (UDP) | Reduced thioredoxin + UDP => dUDP + Water + Oxidized thioredoxin | cytosol | 1.17.4.1 | (g.2212.peg.1558 or g.2212.peg.1306) and (g.2212.peg.1814 or g.2212.peg.1336) and (g.2212.peg.1857 or g.2212.peg.1126 or g.2212.peg.1324) | -
Sulfate Adenylyltransferase | ATP + proton + sulfate => 5-adenylyl sulfate(2-) + Diphosphate | cytosol | 2.7.7.4 | 548476.7.961_10.peg or 548476.7.962_9.peg | -
Thymidylate Synthase | dUMP + 5,10-Methylenetetrahydrofolate => 7,8-Dihydrofolate + dTMP | cytosol | 2.1.1.45 | 548476.7.539_20.peg | -
DTMP Kinase | ATP + dTMP => ADP + dTDP | cytosol | 2.7.4.12, 2.7.4.13, 2.7.4.9 | g.2212.peg.2052 | -
adenylate kinase (dTTP) | AMP + dTTP <=> ADP + dTDP | cytosol | - | 548476.7.1463_17.peg | -
Nucleoside-Diphosphate Kinase (ATP:dTDP) | ATP + dTDP <=> ADP + dTTP | cytosol | 2.7.4.6 | g.2212.peg.1209 | -
UMP Kinase | ATP + UMP <=> ADP + UDP | cytosol | 2.7.4.14, 2.7.4.22, 2.7.4.4 | 548476.3.peg.1598 | -
ITPcytidine 5-phosphotransferase | Cytidine + ITP(3-) => CMP + proton + IDP(3-) | cytosol | 2.7.4.14 | g.2212.peg.833 | -
Nucleoside-Diphosphate Kinase (ATP:IDP) | ATP + IDP(3-) <=> ADP + ITP(3-) | cytosol | 2.7.4.6 | g.2212.peg.1209 | -

Genes: 548476.7.1463_17.peg, g.2212.peg.1401, g.2212.peg.1246, g.2212.peg.607, g.2212.peg.78, 548476.7.1002.peg, g.2212.peg.2077, g.2212.peg.794, g.2212.peg.833, g.2212.peg.2394, g.2212.peg.1026, g.2212.peg.724, g.2212.peg.2052, 548476.7.1419_17.peg, 548476.7.1420_17.peg, g.2212.peg.616, 548476.7.1416_19.peg, g.2212.peg.1209, 548476.7.2263_16.peg, g.2212.peg.1430, g.2212.peg.37, g.2212.peg.111, g.2212.peg.1126, g.2212.peg.1857, g.2212.peg.1324, g.2212.peg.1336, g.2212.peg.1814, g.2212.peg.1558, g.2212.peg.1306, 548476.7.961_10.peg, 548476.7.962_9.peg, 548476.7.539_20.peg, 548476.3.peg.1598, g.2212.peg.436

Subsystem: Nucleotide interconversion